# Carotenoid biosynthesis - Rhizorhabdus dicambivorans
KEGG pathway rdi00906
Organism: Rhizorhabdus dicambivorans (Prokaryotes > Bacteria > Alphaproteobacteria > Rhizorhabdus)
Genes are placed on KEGG's reference pathway by orthology. The organism may not use every step.
Class: Metabolism > Metabolism of terpenoids and polyketides

Zeaxanthin biosynthesis, lycopene => beta-carotene => zeaxanthin (module M01045, partly present)
Step 1: Lycopene <=> gamma-Carotene (R05341, EC 5.5.1.19). Catalysed by lycopene beta-cyclase: crtY (CMV14_00555).
Step 2: gamma-Carotene <=> beta-Carotene (R03824, EC 5.5.1.19). Catalysed by lycopene beta-cyclase: crtY.
Step 3: beta-Carotene => beta-Cryptoxanthin. Reaction R07558. No gene is listed for this step.
Step 4: beta-Cryptoxanthin => Zeaxanthin. Reaction R07559. No gene is listed for this step.

Further reactions
Geranylgeranyl diphosphate => Prephytoene diphosphate. 2 Geranylgeranyl diphosphate <=> Diphosphate + Prephytoene diphosphate (R02065, EC 2.5.1.32). Catalysed by 15-cis-phytoene synthase: CMV14_08910.
Prephytoene diphosphate => 15-cis-Phytoene. Prephytoene diphosphate <=> Diphosphate + 15-cis-Phytoene (R04218, EC 2.5.1.32). Catalysed by 15-cis-phytoene synthase: CMV14_08910.
delta-Carotene <=> alpha-Carotene (R06962, EC 5.5.1.19). Catalysed by lycopene beta-cyclase: crtY.
Prephytoene diphosphate => 15-cis-Phytoene. Prephytoene diphosphate <=> all-trans-Phytoene + Diphosphate (R07270, EC 2.5.1.32). Catalysed by 15-cis-phytoene synthase: CMV14_08910.
all-trans-Neurosporene <=> beta-Zeacarotene (R04801, EC 5.5.1.19). Catalysed by lycopene beta-cyclase: crtY.
beta-Zeacarotene <=> 7,8-Dihydro-beta-carotene (R07856, EC 5.5.1.19). Catalysed by lycopene beta-cyclase: crtY.
